Regulon: Lj0g3v0004489 targets
Species: Lotus japonicus
Database: PlantRegMap
Method: promoter scan with the factor's binding motif, no further support

Genes with the motif in their promoter (799):
Lj0g3v0001709, Lj0g3v0002759, Lj0g3v0003559, Lj0g3v0003579, Lj0g3v0003589, Lj0g3v0003599, Lj0g3v0003619, Lj0g3v0003629, Lj0g3v0004059, Lj0g3v0005059, Lj0g3v0006089, Lj0g3v0006959, Lj0g3v0007289, Lj0g3v0009019, Lj0g3v0010949, Lj0g3v0011989, Lj0g3v0012149, Lj0g3v0013299, Lj0g3v0015089, Lj0g3v0017869, Lj0g3v0017879, Lj0g3v0017889, Lj0g3v0017899, Lj0g3v0017949, Lj0g3v0024899,
Lj0g3v0034119, Lj0g3v0034159, Lj0g3v0034829, Lj0g3v0035089, Lj0g3v0035289, Lj0g3v0038139, Lj0g3v0038159, Lj0g3v0038169, Lj0g3v0039779, Lj0g3v0039969, Lj0g3v0042289, Lj0g3v0042469, Lj0g3v0043199, Lj0g3v0043519, Lj0g3v0043699, Lj0g3v0044579, Lj0g3v0045239, Lj0g3v0045419, Lj0g3v0046409, Lj0g3v0046679, Lj0g3v0047569, Lj0g3v0048049, Lj0g3v0048059, Lj0g3v0048809, Lj0g3v0049889,
Lj0g3v0049899, Lj0g3v0057489, Lj0g3v0057609, Lj0g3v0058869, Lj0g3v0060629, Lj0g3v0060709, Lj0g3v0061139, Lj0g3v0062069, Lj0g3v0062109, Lj0g3v0062979, Lj0g3v0063059, Lj0g3v0066069, Lj0g3v0069219, Lj0g3v0069229, Lj0g3v0069249, Lj0g3v0070729, Lj0g3v0071259, Lj0g3v0071819, Lj0g3v0072839, Lj0g3v0073159, Lj0g3v0073379, Lj0g3v0074039, Lj0g3v0074989, Lj0g3v0075079, Lj0g3v0077199,
Lj0g3v0077699, Lj0g3v0077759, Lj0g3v0077919, Lj0g3v0078969, Lj0g3v0079979, Lj0g3v0080629, Lj0g3v0080639, Lj0g3v0081819, Lj0g3v0082699, Lj0g3v0082789, Lj0g3v0083209, Lj0g3v0084399, Lj0g3v0084489, Lj0g3v0090729, Lj0g3v0090809, Lj0g3v0092329, Lj0g3v0092839, Lj0g3v0094589, Lj0g3v0094619, Lj0g3v0095709, Lj0g3v0095739, Lj0g3v0095939, Lj0g3v0096419, Lj0g3v0096429, Lj0g3v0097169,
Lj0g3v0097699, Lj0g3v0097709, Lj0g3v0098139, Lj0g3v0098149, Lj0g3v0098649, Lj0g3v0098659, Lj0g3v0099719, Lj0g3v0101599, Lj0g3v0102179, Lj0g3v0104299, Lj0g3v0104679, Lj0g3v0105399, Lj0g3v0105909, Lj0g3v0107559, Lj0g3v0110309, Lj0g3v0110449, Lj0g3v0110879, Lj0g3v0111109, Lj0g3v0111739, Lj0g3v0111939, Lj0g3v0111959, Lj0g3v0112049, Lj0g3v0114059, Lj0g3v0115339, Lj0g3v0115599,
Lj0g3v0116599, Lj0g3v0118209, Lj0g3v0118289, Lj0g3v0118669, Lj0g3v0119529, Lj0g3v0120209, Lj0g3v0123559, Lj0g3v0124229, Lj0g3v0124449, Lj0g3v0124809, Lj0g3v0125009, Lj0g3v0126279, Lj0g3v0126429, Lj0g3v0127029, Lj0g3v0127039, Lj0g3v0127159, Lj0g3v0127219, Lj0g3v0129439, Lj0g3v0129779, Lj0g3v0130659, Lj0g3v0134259, Lj0g3v0134919, Lj0g3v0140429, Lj0g3v0141079, Lj0g3v0141529,
Lj0g3v0141819, Lj0g3v0142009, Lj0g3v0143219, Lj0g3v0148329, Lj0g3v0148469, Lj0g3v0149589, Lj0g3v0150149, Lj0g3v0150299, Lj0g3v0150309, Lj0g3v0150559, Lj0g3v0151679, Lj0g3v0151849, Lj0g3v0151939, Lj0g3v0152419, Lj0g3v0152929, Lj0g3v0154529, Lj0g3v0154619, Lj0g3v0155189, Lj0g3v0156179, Lj0g3v0156429, Lj0g3v0156919, Lj0g3v0157269, Lj0g3v0159119, Lj0g3v0159769, Lj0g3v0160719,
Lj0g3v0163329, Lj0g3v0163499, Lj0g3v0164029, Lj0g3v0166109, Lj0g3v0166119, Lj0g3v0166559, Lj0g3v0171869, Lj0g3v0171889, Lj0g3v0172499, Lj0g3v0173899, Lj0g3v0175149, Lj0g3v0175679, Lj0g3v0175879, Lj0g3v0177019, Lj0g3v0177029, Lj0g3v0177419, Lj0g3v0177429, Lj0g3v0178359, Lj0g3v0178769, Lj0g3v0179029, Lj0g3v0179449, Lj0g3v0179749, Lj0g3v0179999, Lj0g3v0181699, Lj0g3v0182389,
Lj0g3v0184569, Lj0g3v0184659, Lj0g3v0184739, Lj0g3v0184759, Lj0g3v0185029, Lj0g3v0187099, Lj0g3v0187209, Lj0g3v0187219, Lj0g3v0187269, Lj0g3v0188829, Lj0g3v0188919, Lj0g3v0191139, Lj0g3v0191549, Lj0g3v0191819, Lj0g3v0192319, Lj0g3v0192659, Lj0g3v0195029, Lj0g3v0195939, Lj0g3v0198339, Lj0g3v0198389, Lj0g3v0198559, Lj0g3v0199289, Lj0g3v0199969, Lj0g3v0207579, Lj0g3v0208479,
Lj0g3v0208669, Lj0g3v0210579, Lj0g3v0210969, Lj0g3v0213249, Lj0g3v0214289, Lj0g3v0217089, Lj0g3v0219069, Lj0g3v0221749, Lj0g3v0221889, Lj0g3v0221939, Lj0g3v0222569, Lj0g3v0223919, Lj0g3v0224349, Lj0g3v0225129, Lj0g3v0225969, Lj0g3v0226899, Lj0g3v0229239, Lj0g3v0230809, Lj0g3v0231399, Lj0g3v0231449, Lj0g3v0236359, Lj0g3v0237029, Lj0g3v0237339, Lj0g3v0237639, Lj0g3v0238499,
Lj0g3v0239089, Lj0g3v0240259, Lj0g3v0240269, Lj0g3v0240589, Lj0g3v0241159, Lj0g3v0241789, Lj0g3v0243789, Lj0g3v0243809, Lj0g3v0243819, Lj0g3v0244109, Lj0g3v0246209, Lj0g3v0246419, Lj0g3v0247929, Lj0g3v0248479, Lj0g3v0249699, Lj0g3v0249709, Lj0g3v0250209, Lj0g3v0251279, Lj0g3v0253899, Lj0g3v0255759, Lj0g3v0255769, Lj0g3v0256559, Lj0g3v0257049, Lj0g3v0261929, Lj0g3v0262169,
Lj0g3v0263139, Lj0g3v0263359, Lj0g3v0263469, Lj0g3v0264039, Lj0g3v0264709, Lj0g3v0265519, Lj0g3v0268159, Lj0g3v0269689, Lj0g3v0271669, Lj0g3v0272409, Lj0g3v0272959, Lj0g3v0273419, Lj0g3v0275489, Lj0g3v0277119, Lj0g3v0278129, Lj0g3v0278659, Lj0g3v0278669, Lj0g3v0278739, Lj0g3v0278749, Lj0g3v0282379, Lj0g3v0282849, Lj0g3v0284789, Lj0g3v0287809, Lj0g3v0288489, Lj1g3v0175780,
Lj1g3v0263020, Lj1g3v0281610, Lj1g3v0318820, Lj1g3v0385370, Lj1g3v0385380, Lj1g3v0414640, Lj1g3v0416160, Lj1g3v0536740, Lj1g3v0604810, Lj1g3v0605150, Lj1g3v0715560, Lj1g3v0715620, Lj1g3v0750160, Lj1g3v0841530, Lj1g3v0862920, Lj1g3v0913200, Lj1g3v0948720, Lj1g3v0948750, Lj1g3v0948770, Lj1g3v0948780, Lj1g3v1077850, Lj1g3v1079340, Lj1g3v1079460, Lj1g3v1091290, Lj1g3v1182110,
Lj1g3v1219010, Lj1g3v1318120, Lj1g3v1380890, Lj1g3v1476260, Lj1g3v1479500, Lj1g3v1526260, Lj1g3v1560180, Lj1g3v1650210, Lj1g3v1663410, Lj1g3v1686730, Lj1g3v1785510, Lj1g3v1785520, Lj1g3v1785530, Lj1g3v1787530, Lj1g3v1813270, Lj1g3v1841200, Lj1g3v1931330, Lj1g3v1969390, Lj1g3v2035050, Lj1g3v2126090, Lj1g3v2126130, Lj1g3v2127320, Lj1g3v2141130, Lj1g3v2265100, Lj1g3v2296460,
Lj1g3v2358970, Lj1g3v2358990, Lj1g3v2471300, Lj1g3v2482500, Lj1g3v2580970, Lj1g3v2583450, Lj1g3v2596950, Lj1g3v2608090, Lj1g3v2611560, Lj1g3v2633980, Lj1g3v2898480, Lj1g3v2979250, Lj1g3v3021140, Lj1g3v3088370, Lj1g3v3103850, Lj1g3v3137900, Lj1g3v3217890, Lj1g3v3218140, Lj1g3v3289920, Lj1g3v3328920, Lj1g3v3329120, Lj1g3v3329970, Lj1g3v3354230, Lj1g3v3381320, Lj1g3v3381430,
Lj1g3v3382450, Lj1g3v3404300, Lj1g3v3405570, Lj1g3v3446440, Lj1g3v3580410, Lj1g3v3580600, Lj1g3v3608410, Lj1g3v3646370, Lj1g3v3767110, Lj1g3v3846890, Lj1g3v3847430, Lj1g3v3904410, Lj1g3v3975730, Lj1g3v4002590, Lj1g3v4047260, Lj1g3v4083190, Lj1g3v4093260, Lj1g3v4118230, Lj1g3v4118240, Lj1g3v4129300, Lj1g3v4239030, Lj1g3v4241100, Lj1g3v4275520, Lj1g3v4404420, Lj1g3v4404430,
Lj1g3v4450490, Lj1g3v4516150, Lj1g3v4590980, Lj1g3v4691480, Lj1g3v4715140, Lj1g3v4716230, Lj1g3v4717340, Lj1g3v4753360, Lj1g3v4765210, Lj1g3v4807590, Lj1g3v4834060, Lj1g3v4835170, Lj1g3v4836280, Lj1g3v4931400, Lj1g3v4998460, Lj1g3v5061310, Lj2g3v0000040, Lj2g3v0039370, Lj2g3v0059410, Lj2g3v0263730, Lj2g3v0264140, Lj2g3v0276480, Lj2g3v0286870, Lj2g3v0286920, Lj2g3v0320640,
Lj2g3v0435490, Lj2g3v0462700, Lj2g3v0550000, Lj2g3v0632460, Lj2g3v0632670, Lj2g3v0633880, Lj2g3v0635210, Lj2g3v0635240, Lj2g3v0635930, Lj2g3v0690090, Lj2g3v0690100, Lj2g3v0690130, Lj2g3v0694760, Lj2g3v0777260, Lj2g3v0912000, Lj2g3v0914310, Lj2g3v0919470, Lj2g3v0934080, Lj2g3v0945240, Lj2g3v0945260, Lj2g3v1024240, Lj2g3v1034500, Lj2g3v1034580, Lj2g3v1035900, Lj2g3v1035910,
Lj2g3v1045950, Lj2g3v1058180, Lj2g3v1069210, Lj2g3v1155260, Lj2g3v1201300, Lj2g3v1201310, Lj2g3v1338960, Lj2g3v1377650, Lj2g3v1378830, Lj2g3v1438430, Lj2g3v1438500, Lj2g3v1468190, Lj2g3v1468340, Lj2g3v1499250, Lj2g3v1499340, Lj2g3v1510580, Lj2g3v1550010, Lj2g3v1643230, Lj2g3v1670890, Lj2g3v1779790, Lj2g3v1836080, Lj2g3v1849280, Lj2g3v1873570, Lj2g3v1902050, Lj2g3v1903240,
Lj2g3v1979700, Lj2g3v1984480, Lj2g3v1984670, Lj2g3v1989070, Lj2g3v2001790, Lj2g3v2002520, Lj2g3v2002600, Lj2g3v2002640, Lj2g3v2002690, Lj2g3v2002930, Lj2g3v2017420, Lj2g3v2017610, Lj2g3v2051020, Lj2g3v2087790, Lj2g3v2221850, Lj2g3v2291670, Lj2g3v2376990, Lj2g3v2400270, Lj2g3v2411380, Lj2g3v2534440, Lj2g3v2647190, Lj2g3v2676970, Lj2g3v2691260, Lj2g3v2748850, Lj2g3v2843690,
Lj2g3v2904810, Lj2g3v2972730, Lj2g3v3007440, Lj2g3v3106040, Lj2g3v3108420, Lj2g3v3281270, Lj2g3v3319090, Lj2g3v3336090, Lj3g3v0273570, Lj3g3v0307970, Lj3g3v0323390, Lj3g3v0339240, Lj3g3v0370420, Lj3g3v0397420, Lj3g3v0420640, Lj3g3v0424010, Lj3g3v0424030, Lj3g3v0424040, Lj3g3v0424080, Lj3g3v0461740, Lj3g3v0461970, Lj3g3v0462240, Lj3g3v0618230, Lj3g3v0618240, Lj3g3v0719960,
Lj3g3v0755790, Lj3g3v0766110, Lj3g3v0807620, Lj3g3v0896950, Lj3g3v0932390, Lj3g3v0938080, Lj3g3v0938090, Lj3g3v0950610, Lj3g3v1014370, Lj3g3v1064730, Lj3g3v1064840, Lj3g3v1064890, Lj3g3v1101670, Lj3g3v1130080, Lj3g3v1132370, Lj3g3v1132660, Lj3g3v1292340, Lj3g3v1403840, Lj3g3v1404110, Lj3g3v1529150, Lj3g3v1664580, Lj3g3v1665680, Lj3g3v1770740, Lj3g3v1790330, Lj3g3v1790340,
Lj3g3v1844260, Lj3g3v1855650, Lj3g3v1865960, Lj3g3v1933100, Lj3g3v1953320, Lj3g3v1953350, Lj3g3v1956720, Lj3g3v2027530, Lj3g3v2054380, Lj3g3v2247050, Lj3g3v2247220, Lj3g3v2297640, Lj3g3v2319430, Lj3g3v2442120, Lj3g3v2477660, Lj3g3v2477770, Lj3g3v2575650, Lj3g3v2576910, Lj3g3v2577140, Lj3g3v2718810, Lj3g3v2720250, Lj3g3v2768270, Lj3g3v2848740, Lj3g3v2851300, Lj3g3v2873620,
Lj3g3v2873630, Lj3g3v2906220, Lj3g3v2920950, Lj3g3v2995700, Lj3g3v3026770, Lj3g3v3087250, Lj3g3v3132900, Lj3g3v3155110, Lj3g3v3261460, Lj3g3v3302730, Lj3g3v3363530, Lj3g3v3475600, Lj3g3v3475610, Lj3g3v3523830, Lj3g3v3557170, Lj3g3v3557180, Lj3g3v3601540, Lj3g3v3639070, Lj3g3v3639640, Lj3g3v3640110, Lj3g3v3688840, Lj3g3v3752220, Lj3g3v3765480, Lj3g3v3776630, Lj4g3v0070990,
Lj4g3v0099340, Lj4g3v0166270, Lj4g3v0299460, Lj4g3v0336130, Lj4g3v0336720, Lj4g3v0336730, Lj4g3v0336830, Lj4g3v0341140, Lj4g3v0385780, Lj4g3v0408340, Lj4g3v0445400, Lj4g3v0445410, Lj4g3v0451190, Lj4g3v0473410, Lj4g3v0486290, Lj4g3v0496780, Lj4g3v0510230, Lj4g3v0513470, Lj4g3v0620100, Lj4g3v0620150, Lj4g3v0654120, Lj4g3v0654150, Lj4g3v0654190, Lj4g3v0654210, Lj4g3v0654610,
Lj4g3v0668280, Lj4g3v0668290, Lj4g3v0669720, Lj4g3v0680880, Lj4g3v0680890, Lj4g3v0685310, Lj4g3v0758060, Lj4g3v0768430, Lj4g3v0768440, Lj4g3v0818950, Lj4g3v0962250, Lj4g3v0962260, Lj4g3v0962270, Lj4g3v0975530, Lj4g3v1034370, Lj4g3v1151810, Lj4g3v1213500, Lj4g3v1273480, Lj4g3v1287350, Lj4g3v1330070, Lj4g3v1334730, Lj4g3v1335130, Lj4g3v1388980, Lj4g3v1427520, Lj4g3v1440900,
Lj4g3v1658910, Lj4g3v1880220, Lj4g3v1934510, Lj4g3v2002950, Lj4g3v2021650, Lj4g3v2313610, Lj4g3v2370480, Lj4g3v2400510, Lj4g3v2400800, Lj4g3v2404380, Lj4g3v2527070, Lj4g3v2551470, Lj4g3v2581400, Lj4g3v2603870, Lj4g3v2689670, Lj4g3v2742950, Lj4g3v2805820, Lj4g3v2823360, Lj4g3v2973690, Lj4g3v2976870, Lj4g3v2976890, Lj4g3v2976900, Lj4g3v2978990, Lj4g3v3015120, Lj4g3v3017340,
Lj4g3v3056180, Lj4g3v3113190, Lj4g3v3114560, Lj4g3v3114590, Lj4g3v3114600, Lj4g3v3114760, Lj5g3v0108700, Lj5g3v0123230, Lj5g3v0196900, Lj5g3v0198060, Lj5g3v0243280, Lj5g3v0243290, Lj5g3v0255590, Lj5g3v0278010, Lj5g3v0278020, Lj5g3v0278030, Lj5g3v0290650, Lj5g3v0296060, Lj5g3v0296110, Lj5g3v0508140, Lj5g3v0510810, Lj5g3v0510840, Lj5g3v0511060, Lj5g3v0525260, Lj5g3v0526340,
Lj5g3v0526590, Lj5g3v0528870, Lj5g3v0553290, Lj5g3v0553300, Lj5g3v0615630, Lj5g3v0615860, Lj5g3v0643850, Lj5g3v0658260, Lj5g3v0658270, Lj5g3v0659850, Lj5g3v0670430, Lj5g3v0746950, Lj5g3v0817560, Lj5g3v0921090, Lj5g3v0975610, Lj5g3v1003840, Lj5g3v1004200, Lj5g3v1004210, Lj5g3v1118430, Lj5g3v1131790, Lj5g3v1353000, Lj5g3v1355040, Lj5g3v1497890, Lj5g3v1529980, Lj5g3v1598440,
Lj5g3v1598450, Lj5g3v1808060, Lj5g3v1886260, Lj5g3v1927260, Lj5g3v1927310, Lj5g3v1927390, Lj5g3v1949710, Lj5g3v1998920, Lj5g3v1998930, Lj5g3v2027220, Lj5g3v2030890, Lj5g3v2056210, Lj5g3v2099620, Lj5g3v2099660, Lj5g3v2113360, Lj5g3v2148210, Lj5g3v2295690, Lj5g3v2297730, Lj5g3v2297740, Lj5g3v2297810, Lj6g3v0028820, Lj6g3v0040200, Lj6g3v0040360, Lj6g3v0045640, Lj6g3v0098620,
Lj6g3v0180310, Lj6g3v0183680, Lj6g3v0184230, Lj6g3v0217210, Lj6g3v0227610, Lj6g3v0326340, Lj6g3v0365860.2, Lj6g3v0410610, Lj6g3v0437200, Lj6g3v0452250, Lj6g3v0575160, Lj6g3v0585810, Lj6g3v0777430, Lj6g3v0792120, Lj6g3v0802140, Lj6g3v0815870, Lj6g3v0819050, Lj6g3v0928970, Lj6g3v1008100, Lj6g3v1049130, Lj6g3v1077150, Lj6g3v1077310.2, Lj6g3v1088810, Lj6g3v1303000, Lj6g3v1382410,
Lj6g3v1445610, Lj6g3v1491430, Lj6g3v1491470, Lj6g3v1493510, Lj6g3v1589750, Lj6g3v1629450, Lj6g3v1692940, Lj6g3v1752900, Lj6g3v1787820, Lj6g3v1824240, Lj6g3v1903460, Lj6g3v1916140, Lj6g3v1918260, Lj6g3v1966560, Lj6g3v1972260, Lj6g3v1984560, Lj6g3v1984660, Lj6g3v2006390, Lj6g3v2017410, Lj6g3v2055760, Lj6g3v2081380, Lj6g3v2232290, Lj6g3v2274480, Lj6g3v2274970
